GMP biosynthesis in Bifidobacterium hapali

Class: Purine metabolism. Proteins placed by automatic annotation (unreviewed entries).

Sub-pathway: GMP from XMP (L-Gln route)
Step 1 of 1: GMP synthase (glutamine-hydrolyzing) (EC 6.3.5.2). Genes: guaA (BHAP_1187, A0A261FZV9)
  XMP + L-glutamine + ATP + H2O = GMP + L-glutamate + AMP + diphosphate + 2 H(+) [RHEA:11680]
